Disease: Hypomagnesemia, Hypertension, and Hypercholesterolemia, Mitochondrial
Species: Mus musculus
Database: Rat Genome Database disease ontology annotations
Identifier: DOID:9008479
Parent terms: is a hypertension; is a renal tubular transport disease; is a Hypercholesterolemia
Evidence codes: ISO sequence orthology

Genes annotated directly (1):
- mt-Ti (tRNA isoleucine, mitochondrial): ISO from ClinVar PMID:15498972
